AGORA2 Bacteroides propionicifaciens DSM 19291 JCM 14649: ROS detoxification
Organism: Bacteroides propionicifaciens DSM 19291 JCM 14649
3 reactions and 4 genes.

1. Superoxide Dismutase, EC 1.15.1.1
   2 proton + 2 superoxide -> Hydrogen peroxide + O2  (cytosol)
   Genes: JCM14649_RS05460

2. hydrogen peroxide reductase (thioredoxin), EC 1.11.1.7
   Hydrogen peroxide + Reduced thioredoxin -> 2 Water + Oxidized thioredoxin  (cytosol)
   Genes: JCM14649_RS04570 or JCM14649_RS04565

3. Hydrogen-Peroxide:Hydrogen-Peroxide Oxidoreductase Ec:1.11.1.6
   2 Hydrogen peroxide -> 2 Water + O2  (cytosol)
   Genes: JCM14649_RS11015

Genes: JCM14649_RS05460, JCM14649_RS04570, JCM14649_RS04565, JCM14649_RS11015